Glycine biosynthesis in Minwuia thermotolerans

Class: Amino-acid biosynthesis. Proteins placed by automatic annotation (unreviewed entries).

Sub-pathway: glycine from L-serine
Step 1 of 1: glycine hydroxymethyltransferase (EC 2.1.2.1). Genes: glyA (CVT23_15195, A0A2M9FYZ5)
  (6R)-5,10-methylene-5,6,7,8-tetrahydrofolate + glycine + H2O = (6S)-5,6,7,8-tetrahydrofolate + L-serine [RHEA:15481]
